Organism: Helcococcus kunzii ATCC 51366. Proteins placed by automatic annotation (unreviewed entries).

Sub-pathway: D-glyceraldehyde 3-phosphate and acetaldehyde from 2-deoxy-alpha-D-ribose 1-phosphate
Step 2 of 2: deoxyribose-phosphate aldolase (EC 4.1.2.4). Genes: deoC (HMPREF9709_00126, H3NLE9), deoC (HMPREF9709_01683, H3NQS2)
  2-deoxy-D-ribose 5-phosphate = D-glyceraldehyde 3-phosphate + acetaldehyde [RHEA:12821]

Pathway: 2-deoxy-D-ribose 1-phosphate degradation (carbohydrate degradation) in Helcococcus kunzii ATCC 51366.
